Mureine biosynthesis in Paeniclostridium sordellii AM370

Genome GCF_002865995.1 (Clostridia); 11 of 11 orthologous groups present.

- MurA, UDP-N-acetylglucosamine enolpyruvyl transferase (COG0766; EC 2.5.1.7): RSJ16_RS14990 (WP_021129252.1, 417 aa), RSJ16_RS16870 (WP_021127428.1, 417 aa)
  phosphoenolpyruvate + UDP-N-acetyl-alpha-D-glucosamine = UDP-N-acetyl-3-O-(1-carboxyvinyl)-alpha-D-glucosamine + phosphate
- MurB, UDP-N-acetylmuramate dehydrogenase (COG0812; 1.3.1.98): RSJ16_RS01675 (WP_101508082.1, 304 aa)
  UDP-N-acetyl-alpha-D-muramate + NADP(+) = UDP-N-acetyl-3-O-(1-carboxyvinyl)-alpha-D-glucosamine + NADPH + H(+)
- MurC, UDP-N-acetylmuramate-alanine ligase (COG0773; EC 6.3.2.8): RSJ16_RS01210 (WP_055330918.1, 451 aa)
  UDP-N-acetyl-alpha-D-muramate + L-alanine + ATP = UDP-N-acetyl-alpha-D-muramoyl-L-alanine + ADP + phosphate + H(+)
- MurD, UDP-N-acetylmuramoylalanine-D-glutamate ligase (COG0771; EC 6.3.2.9): RSJ16_RS15005 (WP_101509229.1, 452 aa)
  UDP-N-acetyl-alpha-D-muramoyl-L-alanine + D-glutamate + ATP = UDP-N-acetyl-alpha-D-muramoyl-L-alanyl-D-glutamate + ADP + phosphate + H(+)
- MurE, UDP-N-acetylmuramyl tripeptide synthase (COG0769; EC 6.3.2.13): RSJ16_RS03590 (WP_055329773.1, 434 aa), RSJ16_RS15065 (WP_057551797.1, 484 aa)
  UDP-N-acetyl-alpha-D-muramoyl-L-alanyl-D-glutamate + meso-2,6-diaminopimelate + ATP = UDP-N-acetyl-alpha-D-muramoyl-L-alanyl-gamma-D-glutamyl-meso-2,6-diaminopimelate + ADP + phosphate + H(+)
- MurF, UDP-N-acetylmuramyl pentapeptide synthase (COG0770; EC 6.3.2.10): RSJ16_RS15015 (WP_055340205.1, 457 aa)
  UDP-N-acetyl-alpha-D-muramoyl-L-alanyl-gamma-D-glutamyl-L-lysine + D-alanyl-D-alanine + ATP = UDP-N-acetyl-alpha-D-muramoyl-L-alanyl-gamma-D-glutamyl-L-lysyl-D-alanyl-D-alanine + ADP + phosphate + H(+)
- Rfe, UDP-N-acetylmuramyl pentapeptide phosphotransferase/UDP-N-acetylglucosamine-1-phosphate transferase (COG0472; EC 2.7.8.13): RSJ16_RS14470 (WP_101509198.1, 274 aa), RSJ16_RS15010 (WP_101509230.1, 321 aa)
  UDP-N-acetyl-alpha-D-muramoyl-L-alanyl-gamma-D-glutamyl-L-lysyl-D-alanyl-D-alanine + di-trans,octa-cis-undecaprenyl phosphate = Mur2Ac(oyl-L-Ala-gamma-D-Glu-L-Lys-D-Ala-D-Ala)-di-trans,octa-cis-undecaprenyl diphosphate + UMP
- MurG, UDP-N-acetylglucosamine:LPS N-acetylglucosamine transferase (COG0707; EC 2.4.1.227): RSJ16_RS00340 (WP_057540082.1, 406 aa), RSJ16_RS13240 (WP_055328227.1, 371 aa), RSJ16_RS14995 (WP_055330387.1, 402 aa)
  Mur2Ac(oyl-L-Ala-gamma-D-Glu-L-Lys-D-Ala-D-Ala)-di-trans,octa-cis-undecaprenyl diphosphate + UDP-N-acetyl-alpha-D-glucosamine = beta-D-GlcNAc-(1->4)-Mur2Ac(oyl-L-Ala-gamma-D-Glu-L-Lys-D-Ala-D-Ala)-di-trans,octa-cis-undecaprenyl diphosphate + UDP + H(+)
- MurI, Glutamate racemase (COG0796; EC 5.1.1.3): RSJ16_RS17170 (WP_055330899.1, 269 aa)
  L-glutamate = D-glutamate
- DdlA, D-alanine-D-alanine ligase (COG1181; EC 6.3.2.4): RSJ16_RS12440 (WP_055328330.1, 298 aa), RSJ16_RS17175 (WP_055330904.1, 354 aa)
  2 D-alanine + ATP = D-alanyl-D-alanine + ADP + phosphate + H(+)
- Alr, Alanine racemase (COG0787; EC 5.1.1.1): RSJ16_RS01490 (WP_055330943.1, 387 aa), RSJ16_RS11135 (WP_055328515.1, 363 aa)
  L-alanine = D-alanine
